A KEGG organism pathway
Organism: Desulfomicrobium sp. ZS1 (Prokaryotes > Bacteria > Thermodesulfobacteriota > Desulfomicrobium)
The steps and any description are KEGG's general ones. This genome's genes are matched to them by orthology.

[Reactions]
* D-Glucose 1-phosphate => dTDP-glucose. dTTP + D-Glucose 1-phosphate <=> Diphosphate + dTDP-glucose (R02328, EC 2.7.7.24). Catalysed by glucose-1-phosphate thymidylyltransferase: rfbA (NLA06_15520).
* dTDP-glucose => dTDP-4-oxo-6-deoxy-D-glucose. dTDP-glucose <=> dTDP-4-oxo-6-deoxy-D-glucose + H2O (R06513, EC 4.2.1.46). Catalysed by dTDP-glucose 4,6-dehydratase: rfbB (NLA06_14380).

[Compounds on the reference map, across all species]
D-Glucose 1-phosphate; dTDP-glucose; dTDP-4-amino-4,6-dideoxy-D-glucose; Acarbose; dTDP-4-oxo-6-deoxy-D-glucose; Validamycin A; 2-epi-5-epi-Valiolone; 2-epi-5-epi-Valiolone 7-phosphate; 5-epi-Valiolone 7-phosphate; 5-epi-Valiolone; 2-Keto-5-epi-valiolone; Valienone; Valienone 7-phosphate; Salbostatin; Cetoniacytone A; Validoxylamine A; alpha-D-Sedoheptulopyranose 7-phosphate; Acarbose 7IV-phosphate; 5-epi-Valiolol 7-phosphate; 1-epi-Valienol 7-phosphate; 1,7-Diphospho-1-epi-valienol; NDP-1-epi-valienol 7-phosphate; dTDP-acarviose-7-phosphate; 1-epi-Valienol 1-phosphate; NDP-1-epi-valienol; Salbostatin 6'-phosphate; Validamine 7-phosphate; Validone 7-phosphate; Validoxylamine A 7'-phosphate; 2-Amino-5-epi-valiolone; 2-Aminovalienone; Cetoniacytone B; Validamycin B; Valienol 1-phosphate; GDP-valienol; Valienol 7-phosphate

The pathway described above: Acarbose and validamycin biosynthesis - Desulfomicrobium sp. ZS1
KEGG pathway desu00525
Class: Metabolism > Biosynthesis of other secondary metabolites

[Related pathways]
* Pentose phosphate pathway; Amino sugar and nucleotide sugar metabolism
